# NF-YB2 targets

Organism: Arabidopsis thaliana
Source: PlantRegMap

Targets from ChIP-seq or literature (1913):
4CL3, 5PTASE11, A/N-InvD, AAH, ABA3, ABC1, ABCA4, ABCB24, ABCB27, ABCF2, ABCG31, ABCG7, ABO1, ABO5, ABP1, ACA1, ACC2, ACS6, ACT12, ACX3, ACX6, ADA2A, ADG1, ADH1, AFH14,
AGD2, AGL15, AGL30, AGL38, AGL51, AGL65, AGL8, AGO3, AGO9, AGP10, AGP22, AGP26, AGP41, AHG1, AIG2L, ALC, ALG12, ALIS5, ALY3, AMT1;1, AMY1, AN, AO1, AOP1, AOX1C,
APC11, APC8, APG3, APL4, APPR6, APR1, APRR8, APX2, ARI11, ARI8, ARR7, ASE1, AT1G01150, AT1G01225, AT1G01400, AT1G01670, AT1G01730, AT1G01810, AT1G01910, AT1G02060, AT1G02830, AT1G02990, AT1G03180, AT1G03240, AT1G03270,
AT1G03340, AT1G03510, AT1G03540, AT1G03746, AT1G03830, AT1G03940, AT1G04350, AT1G04420, AT1G04425, AT1G04480, AT1G04810, AT1G04930, AT1G05080, AT1G05120, AT1G05400, AT1G05440, AT1G05835, AT1G06135, AT1G06200, AT1G06450, AT1G06650, AT1G06990, AT1G07050, AT1G07119, AT1G07128,
AT1G07560, AT1G08120, AT1G08210, AT1G08220, AT1G08610, AT1G09580, AT1G09590, AT1G09690, AT1G09900, AT1G10320, AT1G10330, AT1G10417, AT1G10580, AT1G10657, AT1G10720, AT1G10890, AT1G11050, AT1G11160, AT1G11220, AT1G11410, AT1G11630, AT1G11670, AT1G11780, AT1G11785, AT1G12000,
AT1G12180, AT1G12300, AT1G12470, AT1G12490, AT1G13040, AT1G13370, AT1G13810, AT1G13990, AT1G14130, AT1G14205, AT1G14300, AT1G14310, AT1G14315, AT1G14450, AT1G14590, AT1G14680, AT1G15320, AT1G15370, AT1G15840, AT1G15930, AT1G16210, AT1G16350, AT1G16445, AT1G16640, AT1G16800,
AT1G17130, AT1G17490, AT1G17790, AT1G18090, AT1G18310, AT1G18320, AT1G18340, AT1G18440, AT1G18540, AT1G18850, AT1G18940, AT1G18980, AT1G19240, AT1G19540, AT1G19930, AT1G20060, AT1G20065, AT1G20320, AT1G20370, AT1G20515, AT1G20816, AT1G22410, AT1G22680, AT1G23280, AT1G23410,
AT1G24050, AT1G24256, AT1G24300, AT1G24330, AT1G25240, AT1G25375, AT1G25460, AT1G25480, AT1G26100, AT1G26160, AT1G26220, AT1G26300, AT1G26330, AT1G26420, AT1G26460, AT1G26500, AT1G26540, AT1G26640, AT1G26740, AT1G26900, AT1G26940, AT1G27050, AT1G27090, AT1G27430, AT1G27890,
AT1G27990, AT1G28060, AT1G28610, AT1G28760, AT1G29025, AT1G29420, AT1G29550, AT1G29640, AT1G29680, AT1G29820, AT1G29840, AT1G30070, AT1G30190, AT1G30660, AT1G30680, AT1G30755, AT1G30757, AT1G30880, AT1G30890, AT1G31730, AT1G31750, AT1G31760, AT1G32120, AT1G32530, AT1G32690,
AT1G32710, AT1G32760, AT1G32780, AT1G33030, AT1G33055, AT1G33102, AT1G33360, AT1G33500, AT1G35180, AT1G35350, AT1G36390, AT1G36622, AT1G43610, AT1G44050, AT1G44125, AT1G44780, AT1G44830, AT1G45231, AT1G47610, AT1G48315, AT1G48360, AT1G48550, AT1G48740, AT1G48770, AT1G49140,
AT1G49150, AT1G49220, AT1G49230, AT1G49330, AT1G49580, AT1G49610, AT1G49870, AT1G50270, AT1G50910, AT1G50950, AT1G51670, AT1G52100, AT1G52270, AT1G52320, AT1G52530, AT1G52930, AT1G53080, AT1G53360, AT1G53450, AT1G53540, AT1G53645, AT1G53660, AT1G53780, AT1G54200, AT1G54240,
AT1G54355, AT1G55040, AT1G55390, AT1G55690, AT1G56040, AT1G58037, AT1G58590, AT1G59740, AT1G60420, AT1G60630, AT1G60890, AT1G61540, AT1G61667, AT1G61750, AT1G61990, AT1G62030, AT1G62150, AT1G62590, AT1G62820, AT1G63580, AT1G63740, AT1G64500, AT1G64563, AT1G64583, AT1G64628,
AT1G64650, AT1G65230, AT1G65486, AT1G65870, AT1G65950, AT1G66110, AT1G66530, AT1G67120, AT1G67160, AT1G67470, AT1G67650, AT1G67720, AT1G67780, AT1G67856, AT1G68340, AT1G68500, AT1G69030, AT1G69070, AT1G69630, AT1G69710, AT1G70150, AT1G70518, AT1G70810, AT1G71460, AT1G71470,
AT1G71528, AT1G71530, AT1G71730, AT1G71740, AT1G71780, AT1G72100, AT1G72120, AT1G72250, AT1G72390, AT1G72570, AT1G72600, AT1G72690, AT1G72855, AT1G73570, AT1G73710, AT1G73860, AT1G74130, AT1G74440, AT1G75420, AT1G75550, AT1G75600, AT1G76065, AT1G76280, AT1G76720, AT1G77030,
AT1G77200, AT1G77230, AT1G77655, AT1G77730, AT1G77880, At1g78690p, AT1G78910, AT1G78990, AT1G79190, AT1G79890, AT1G80060, AT1G80550, AT1G80865, AT1G80990, AT2G01090, AT2G01460, AT2G01560, AT2G02061, AT2G02660, AT2G02750, AT2G03040, AT2G03140, AT2G03380, AT2G03550, AT2G04235,
AT2G04390, AT2G04680, AT2G04740, AT2G04845, AT2G04850, AT2G05060, AT2G05120, AT2G05185, AT2G05220, AT2G06025, AT2G14860, AT2G15860, AT2G16660, AT2G17020, AT2G17030, AT2G17140, AT2G17540, AT2G17580, AT2G17940, AT2G17975, AT2G18190, AT2G18193, AT2G18340, AT2G18410, AT2G18770,
AT2G18900, AT2G19310, AT2G19400, AT2G19630, AT2G19740, AT2G19802, AT2G19910, AT2G19940, AT2G20142, AT2G20440, AT2G20480, AT2G20562, AT2G21340, AT2G21510, AT2G21930, AT2G22270, AT2G22425, AT2G22530, AT2G22610, AT2G22930, AT2G23360, AT2G23890, AT2G24130, AT2G24290, AT2G24440,
AT2G24600, AT2G24650, AT2G24735, AT2G24960, AT2G25200, AT2G25610, AT2G26780, AT2G27060, AT2G27360, AT2G27660, AT2G27730, AT2G27750, AT2G28590, AT2G28600, AT2G29770, AT2G30120, AT2G30460, AT2G30945, AT2G31140, AT2G32170, AT2G32200, AT2G32520, AT2G32650, AT2G32730, AT2G33200,
AT2G33400, AT2G33490, AT2G33840, AT2G34620, AT2G34840, AT2G34970, AT2G35360, AT2G35640, AT2G35750, AT2G35760, AT2G36160, AT2G36200, AT2G36330, AT2G36550, AT2G36810, AT2G36885, AT2G37000, AT2G37070, AT2G37100, AT2G37190, AT2G37230, AT2G37310, AT2G37670, AT2G37700, AT2G37880,
AT2G37950, AT2G38640, AT2G38920, AT2G39000, AT2G39260, AT2G39280, AT2G39420, AT2G40240, AT2G40360, AT2G40700, AT2G41380, AT2G41470, AT2G41760, AT2G41945, AT2G41950, AT2G42110, AT2G42230, AT2G42310, AT2G42330, AT2G42370, AT2G42450, AT2G42510, AT2G42520, AT2G42560, AT2G42650,
AT2G43140, AT2G43375, AT2G43500, AT2G43630, AT2G43990, AT2G44630, AT2G45320, AT2G45500, AT2G45860, AT2G45870, AT2G46190, AT2G46455, AT2G46690, AT2G46915, AT2G47090, AT2G47500, AT2G47530, AT2G47830, AT2G48160, AT3G01160, AT3G01210, AT3G01345, AT3G01380, AT3G01430, AT3G01620,
AT3G01930, AT3G02160, AT3G02370, AT3G02420, AT3G02640, AT3G02760, AT3G03060, AT3G03130, AT3G03240, AT3G03341, AT3G03405, AT3G03560, AT3G03570, AT3G03920, AT3G04130, AT3G04310, AT3G04490, AT3G04820, AT3G05130, AT3G05260, AT3G05350, AT3G06320, AT3G06435, AT3G06480, AT3G06600,
AT3G06610, AT3G06660, AT3G06970, AT3G07000, AT3G07030, AT3G07140, AT3G07150, AT3G07200, AT3G07300, AT3G07400, AT3G07830, AT3G07850, AT3G07950, AT3G08520, AT3G08610, AT3G08630, AT3G08640, AT3G09060, AT3G09080, AT3G09430, AT3G09800, AT3G10200, AT3G10880, AT3G11000, AT3G11120,
AT3G11460, AT3G11591, AT3G11740, AT3G12170, AT3G12410, AT3G12420, AT3G12460, AT3G12830, AT3G12860, AT3G12870, AT3G12910, AT3G13000, AT3G13280, AT3G13420, AT3G13672, AT3G13760, AT3G13940, AT3G13980, AT3G14120, AT3G14140, AT3G14330, AT3G14340, AT3G14390, AT3G14730, AT3G14740,
AT3G14750, AT3G14910, AT3G14920, AT3G15130, AT3G15460, AT3G15530, AT3G15610, AT3G15780, AT3G16650, AT3G16780, AT3G17030, AT3G17520, AT3G17530, AT3G17620, AT3G17920, AT3G18360, AT3G18362, AT3G18620, AT3G18770, AT3G18880, AT3G19508, AT3G19595, AT3G20170, AT3G20690, AT3G20930,
AT3G21100, AT3G21300, AT3G21320, AT3G21600, AT3G21670, AT3G21781, AT3G21790, AT3G22150, AT3G22570, AT3G22670, AT3G22770, AT3G23740, AT3G24068, AT3G24070, AT3G24150, AT3G24240, AT3G24255, AT3G24640, AT3G24820, AT3G25160, AT3G25510, AT3G25573, AT3G26360, AT3G26540, AT3G26550,
AT3G26580, AT3G26630, AT3G27130, AT3G27220, AT3G27415, AT3G27473, AT3G27865, AT3G27884, AT3G29330, AT3G29580, AT3G43850, AT3G43980, AT3G44050, AT3G44400, AT3G44510, AT3G44590, AT3G45020, AT3G45190, AT3G45930, AT3G46210, AT3G46668, AT3G46700, AT3G46750, AT3G46770, AT3G46960,
AT3G47020, AT3G47090, AT3G47250, AT3G47890, AT3G48030, AT3G48400, AT3G48660, AT3G48820, AT3G49060, AT3G49410, AT3G49460, AT3G49510, AT3G49520, AT3G49550, AT3G49710, AT3G49930, AT3G50190, AT3G50370, AT3G50590, AT3G50682, AT3G50825, AT3G50940, AT3G51280, AT3G51320, AT3G51650,
AT3G52320, AT3G52630, AT3G52670, AT3G52730, AT3G52760, AT3G52960, AT3G53010, AT3G53040, AT3G53380, AT3G53430, AT3G53440, AT3G53740, AT3G53860, AT3G53870, AT3G54910, AT3G55060, AT3G55070, AT3G55140, AT3G55240, AT3G55490, AT3G55690, AT3G55780, AT3G55900, AT3G56020, AT3G56430,
AT3G56870, AT3G56890, AT3G57010, AT3G57020, AT3G57350, AT3G57420, AT3G57440, AT3G57460, AT3G57490, AT3G57590, AT3G57720, AT3G57730, AT3G57950, AT3G58020, AT3G58180, AT3G58193, AT3G58270, AT3G58450, AT3G58540, AT3G58660, AT3G58700, AT3G58940, AT3G59120, AT3G59190, AT3G59290,
AT3G59300, AT3G59780, AT3G59840, AT3G60060, AT3G60660, AT3G61010, AT3G61090, AT3G61100, AT3G61198, AT3G61300, AT3G61340, AT3G61520, AT3G61723, AT3G61800, AT3G61810, AT3G62380, AT3G62450, AT3G62850, AT3G63290, AT4G00895, AT4G01040, AT4G01270, AT4G01570, AT4G01740, AT4G01870,
AT4G02110, AT4G02200, AT4G02465, AT4G02760, AT4G02930, AT4G03100, AT4G03175, AT4G03298, AT4G03635, AT4G04200, AT4G04480, AT4G04670, AT4G05040, AT4G08555, AT4G08730, AT4G08960, AT4G09750, AT4G10030, AT4G10270, AT4G10370, AT4G10740, AT4G10790, AT4G10950, AT4G10955, AT4G11000,
AT4G11160, AT4G11350, AT4G11550, AT4G11910, AT4G12530, AT4G12650, AT4G12680, AT4G12735, AT4G12740, AT4G12830, AT4G13500, AT4G13790, AT4G13990, AT4G14190, AT4G14330, AT4G14695, AT4G14730, AT4G14740, AT4G14805, AT4G15020, AT4G15030, AT4G15240, AT4G15730, AT4G15830, AT4G15840,
AT4G16050, AT4G16444, AT4G16560, AT4G16680, AT4G16710, AT4G16900, AT4G17200, AT4G17580, AT4G17700, AT4G18460, AT4G18465, AT4G18490, AT4G18920, AT4G19010, AT4G19045, AT4G19180, AT4G19620, AT4G19985, AT4G20362, AT4G20690, AT4G20700, AT4G20720, AT4G20860, AT4G21020, AT4G21105,
AT4G21140, AT4G21300, AT4G21310, AT4G21660, AT4G22060, AT4G22280, AT4G22305, AT4G22530, AT4G23493, AT4G23840, AT4G23930, AT4G24275, AT4G24610, AT4G24840, AT4G25070, AT4G25290, AT4G25719, AT4G25890, AT4G26010, AT4G26190, AT4G26225, AT4G26255, AT4G26280, AT4G26480, AT4G26490,
AT4G26660, AT4G26730, AT4G26990, AT4G27390, AT4G27654, AT4G27680, AT4G28070, AT4G28180, AT4G28990, AT4G29400, AT4G29570, AT4G30090, AT4G31010, AT4G31210, AT4G31330, AT4G31490, AT4G31615, AT4G31740, AT4G31930, AT4G31985, AT4G32230, AT4G32900, AT4G32910, AT4G33355, AT4G33620,
AT4G33770, AT4G33840, AT4G34320, AT4G34840, AT4G35295, AT4G35380, AT4G35410, AT4G35610, AT4G35730, AT4G35820, AT4G35905, AT4G35980, AT4G35985, AT4G35987, AT4G36130, AT4G36420, AT4G36580, AT4G36820, AT4G37110, AT4G37710, AT4G38010, AT4G38552, AT4G38780, AT4G39380, AT4G39550,
AT4G39590, AT4G39600, AT4G39795, AT4G39955, AT5G01020, AT5G01110, AT5G01590, AT5G01910, AT5G02080, AT5G02430, AT5G02450, AT5G03795, AT5G03870, AT5G03900, AT5G04270, AT5G04500, AT5G04600, AT5G04610, AT5G05220, AT5G05510, AT5G05550, AT5G05890, AT5G05990, AT5G06120, AT5G06400,
AT5G06660, AT5G06810, AT5G07860, AT5G07980, AT5G08110, AT5G08320, AT5G08430, AT5G08460, AT5G08480, AT5G08500, AT5G08565, AT5G08580, AT5G08780, AT5G09430, AT5G09755, AT5G09840, AT5G09880, AT5G09995, AT5G10310, AT5G10620, AT5G10880, AT5G10900, AT5G10910, AT5G11240, AT5G11250,
AT5G11350, AT5G11460, AT5G11480, AT5G11620, AT5G12010, AT5G12320, AT5G12930, AT5G13225, AT5G13230, AT5G13780, AT5G13900, AT5G14011, AT5G14360, AT5G14470, AT5G14480, AT5G14530, AT5G14590, AT5G14680, AT5G14770, AT5G14850, AT5G14880, AT5G14900, AT5G15010, AT5G15022, AT5G15550,
AT5G15802, AT5G15845, AT5G16090, AT5G16220, AT5G16235, AT5G16250, AT5G16300, AT5G16350, AT5G16460, AT5G16860, AT5G17040, AT5G17070, AT5G17250, AT5G17410, AT5G17660, AT5G17930, AT5G18245, AT5G18320, AT5G18380, AT5G18403, AT5G18700, AT5G18710, AT5G18760, AT5G18770, AT5G18920,
AT5G18950, AT5G19670, AT5G19730, AT5G19850, AT5G19870, AT5G19950, AT5G20180, AT5G20660, AT5G20670, AT5G21070, AT5G22210, AT5G22340, AT5G22540, AT5G22545, AT5G22608, AT5G22690, AT5G22870, AT5G23600, AT5G23700, AT5G24060, AT5G24640, AT5G24760, AT5G24840, AT5G24940, AT5G24980,
AT5G25070, AT5G25430, AT5G25440, AT5G25450, AT5G25580, AT5G25757, AT5G25990, AT5G26010, AT5G26200, AT5G26960, AT5G27470, AT5G27510, AT5G27710, AT5G27890, AT5G27980, AT5G27990, AT5G28040, AT5G28442, AT5G28630, AT5G28740, AT5G28830, AT5G33390, AT5G35570, AT5G35732, AT5G36002,
AT5G36260, AT5G36280, AT5G37290, AT5G37350, AT5G37420, AT5G37470, AT5G38010, AT5G38040, AT5G38210, AT5G38220, AT5G38240, AT5G38550, AT5G38720, AT5G38730, AT5G38840, AT5G38890, AT5G38990, AT5G39020, AT5G39670, AT5G39800, AT5G40180, AT5G40190, AT5G40348, AT5G40400, AT5G40510,
AT5G40520, AT5G40790, AT5G40860, AT5G40880, AT5G40981, AT5G41020, AT5G41330, AT5G41550, AT5G41770, AT5G41800, AT5G41870, AT5G42060, AT5G42110, AT5G42220, AT5G42510, AT5G42700, AT5G43140, AT5G43440, AT5G43520, AT5G43870, AT5G44005, AT5G44230, AT5G44490, AT5G45020, AT5G45469,
AT5G45630, AT5G45690, AT5G45720, AT5G45990, AT5G46040, AT5G46150, AT5G46160, AT5G46580, AT5G46680, AT5G46840, AT5G46915, AT5G46920, AT5G47170, AT5G47455, AT5G47920, AT5G48040, AT5G48240, AT5G48420, AT5G48480, AT5G48560, AT5G48657, AT5G48990, AT5G49060, AT5G49152, AT5G49420,
AT5G49500, AT5G50100, AT5G50450, AT5G50780, AT5G50970, AT5G51440, AT5G51620, AT5G51770, AT5G51790, AT5G51830, AT5G52380, AT5G52495, AT5G52750, AT5G52800, AT5G52930, AT5G52950, AT5G53048, AT5G53840, AT5G53850, AT5G53990, AT5G54030, AT5G54130, AT5G54520, AT5G54780, AT5G54910,
AT5G55520, AT5G55830, AT5G56120, AT5G56140, AT5G56730, AT5G56900, AT5G57210, AT5G57770, AT5G58410, AT5G58490, AT5G58740, AT5G58750, AT5G58920, AT5G59470, AT5G59740, AT5G60030, AT5G60140, AT5G60142, AT5G60150, AT5G60290, AT5G60570, AT5G60610, AT5G60670, AT5G60820, AT5G60840,
AT5G61170, AT5G61190, AT5G61220, AT5G61490, AT5G61620, AT5G61920, AT5G62560, AT5G62660, AT5G62800, AT5G62865, AT5G63135, AT5G63290, AT5G63550, AT5G63830, AT5G63952, AT5G63990, AT5G64090, AT5G64120, AT5G64230, AT5G64450, AT5G64540, AT5G64680, AT5G65220, AT5G65490, AT5G65560,
AT5G65609, AT5G65650, AT5G65850, AT5G65900, AT5G66060, AT5G66070, AT5G66420, AT5G66490, AT5G66520, AT5G66558, AT5G66658, AT5G66670, AT5G66755, AT5G66830, AT5G67245, AT5G67630, ATDUF1, ATE2, ATE2F2, ATG18C, ATH1, ATH9, ATHB-15, ATHXK4, ATJ1,
ATK4, ATK5, ATL43, ATLIG4, ATMIN7, AtPOT1b, ATRAD17, ATS1, AtSPO22, ATU2AF35A, ATX1, ATXR6, AUF2, AUG2, B160, BEE3, BGAL12, BGAL17, BGLU11, BGLU4, BGLU6, BHLH101, bHLH11, bHLH34, BRCA2(IV),
BRIZ1, BRS1, BRX-LIKE3, BSH, BSM, BSU1, BZIP17, BZIP49, bZIP5, BZS1, CAB1, CAB2, CALS5, CAND1, CAT5, CAT7, CAT9, CB5-E, CCC1, CCL, CDC45, CDKB2;2, CDT1A, CDT1B, CENP-C,
CER9, CFM3A, CFM3B, CHIL, CHR1, CHR18, CHR24, CHR40, CHR42, CHY1, CIB22, CID5, CINV1, CINV2, CIP4, CIP7, CIPK20, CKA3, CKS2, CLC2, CLE20, CLE6, CMT2, CNGC10, CNGC12,
CNX3, CO, COAD, COP13, CPB, Cpn60alpha2, Cpn60beta3, CPSF73-I, CRK, CRK41, CRT1, CSR1, CTC1, CUL3, CXIP1, CYCB1;1, CYCB2;1, CYCB3;1, CYCD5;1, CYCT1;2, CYP702A6, CYP705A12, CYP705A19, CYP705A22, CYP705A9,
CYP706A1, CYP706A5, CYP707A2, CYP72A14, CYP76C2, CYP79B2, CYP81D11, CYP81G1, CYP89A2, CYP89A6, DAZ3, DBE1, DCAF1, DCP5-L, DEG14, DEG16, DEG7, DEG9, DEP, DET1, DFL1, DFO, DG1, DGR1, DGS1,
DJ1C, DMC1, DOT4, DPB2, DPBF2, DREB2C, DRL1, DRP5A, DRS1, DSK2, DUF2, DUF6, E12A11, EC1.5, EDA11, EDA30, EDA35, EDA7, EDA9, EDE1, EDR1, EGY3, EIF3C, EIF3G2, ELF7,
ELP1, emb1129, emb1441, emb1473, EMB1687, emb1688, EMB1789, EMB1923, EMB2083, EMB2296, EMB2423, EMB2453, emb2738, EMB2757, EMB2761, EMB2766, EMB2795, EMB3123, EME1B, ENO1, ENODL19, ENODL7, ERD3, ERF1-3, ERF12,
ERO2, ESP4, ETG1, EXO70H4, EXPA10, EXPB1, FAC19, FAMT, FAS4, FBL17, FD4, FER2, FES1, FIB1, FIP2, FLA8, FOLT1, FRO1, FRS12, FtsHi1, FUM2, FUR1, GA3OX1, GAE5, GASA3,
GATB, GC4, GCH, GCP2, GCP4, GDU5, GER2, GEX2, GFA2, GFAT, GH9A3, GH9B6, GH9C1, GHS1, GIF3, GL2, GLE1, GLIP6, GLY2, GOS11, GPAT2, GPAT8, GRF12, GRF7, GRH1,
GRP23, GSTT2, GSTU27, GTR2, GXMT1, HAI3, Haspin, HB18, HB21, HB40, HB53, HCC1, HCC2, HDA18, HEN1, HEN2, HEXO1, HIPP27, HIR2, HOL2, Hop1, HPR3, HSFA1D, HSK, HSL1,
HSP18.2, Hsp70b, HSP81-2, HVA22H, HY2, HYR1, IAA20, IAMT1, ICU2, ILL3, IMPA-6, IMS1, INO80, INP1, IPMI1, IQD7, iqd8, ISA3, ISPD, JASON, KAN2, KCS10, KCS14, KCS6, KDTA,
KEA1, KIN1, KT1, KU80, LACS2, LARP1b, LAZ5, LBA1, LBD29, LCR69, LCV1, LCV3, LDL1, LEA, LEA18, LFY, LHB1B1, LHB1B2, LHCB2.3, LIN2, LINC3, LIP1, LP1, LPPbeta, LpxB,
LRX3, LSU2, LSU3, LUL3, LUP1, LUT1, MAP1C, MCM2, MCM3, MCM4, MCM6, MCM8, MCM9, MDHAR, MEA, MEE51, MEE67, MEF1, MEF19, MEF22, MES12, MGDC, MIR156f, MIR158b, MIR161,
MIR166b, MIR167a, MIR169g, MIR396a, MIR403, MIR825, MIR847, MIR859, MIR861, MIR870, MIS12, MLO6, MNS2, MORF4, MOS1, MOS11, MOS14, MOS6, MPS1, MRH2, MSH3, MSH5, MSI2, MSRB9, MTO2,
MTR4, MYB1, MYB12, MYB25, MYB37, MYB74, MYC3, NAC019, NAC025, NAC076, NAF1, NAP1;4, NBS1, NCRK, NDA2, NDB1, NDPK2, NFD5, NFXL2, NHL8, NMD3, NOP10, NOP56, NPQ6, NRPB12,
NRPB3, NRT1.5, NS2, NUFIP, OBP1, OBP2, OFP12, OLEO3, OLI2, OPCL1, ORA59, ORC1B, ORC4, ORC5, ORC6, OSB1, OSB4, OSH1, OTP84, OTP86, P40, PAD2, PAF2, PAI3, PAL4,
PAP7, PAT2, PBG1, PCNA1, PCNA2, PCS2, PEN3, PEPC1, PERK15, PFA-DSP1, PFD3, PFI, PFK4, PGP1, PGPS2, PHB1, PHB4, PHB5, PHE1, PHS1, PIA1, PID, PIF7, PIMT1, PIP5K2,
PIP5K6, PLAT3, PLC1, PLL1, PME3, PNM1, PnsL3, POK1, POLA3, POP1, PPL1, PRMT3, PRMT4A, PROPEP2, PRORP1, PS2, PSD1, PSL4, PTAC18, PTAC3, PUB18, PUB49, PUB8, PUT1, PUX2,
PUX5, PWP2, PXMT1, PYL2, QQT1, RABA4C, RACK1B_AT, RAD51, RAD51B, RAX2, RBCS2B, RBL13, RBP45A, RD20, RD22, RDR2, RECA2, REM1, RER1, REV7, RGD3, RGF9, RIBA3, RID3, RIN1,
RLK902, RLP43, RLP46, RLP54, RMI1, RNS1, ROP10, ROPGEF6, ROS4, RP2, RPA1A, RPA2, RPL10B, RPL18, RPL27AB, RPS15A, rps15ae, RPS2, RPS5A, RPS6, RPT2b, RPT6A, RRP4, RRTF1, RSW3,
RTL1, RTL2, SAC3B, SAF1, SAG29, SAP130b, SAR1, SAR3, SAY1, SCAMP2, scpl10, SCPL27, SDE5, SDG4, SDG40, SDH1-1, SDH1-2, SEC3A, SERK5, SHH2, SIB1, SIGE, SIZ1, SK11, SKB1,
SKIP6, sks3, SMC5, SMG7, SMU1, SMZ, SNOR111, SNOR37-2, SNX2a, SNX2b, SPPL5, SPS3F, SQN, SQS2, SRF2, SS2, STIPL1, STRS2, STY1, STZ, SUC5, SULA, SUS2, SVR7, SWAP70,
SWI2, SYN3, SYP42, TAF12, TAF14, TAF15b, TAF2, TAF4, TAF5, TAFII21, TBL1, TBL22, TCH2, TCP-1, TCP16, TEL1, TERT, TEX1, TGH, THY-1, TIC110, Tic20-IV, Tic22-III, Tic62, TIM13,
TIM23-1, TIP1;3, TKPR2, TMT3, TOC64-V, TOC75-III, TOM5, TOM6, TOM7-2, TOP3A, TOPII, TOZ, TPPE, TPPI, TPR5, TPS1, TRANS11, TRFL7, TRM11, TRM25, TRM34, TRM4, TRM9, TRN1, TRO,
TSK, TT5, TUBG1, Tudor1, TXND9, U1.5, UAP56a, UAP56b, UBA1A, UBP6, UCH3, UFD1, UGE5, UGP2, UGT71C2, UGT73B5, UGT84A1, UKL5, ULP1A, ULP1B, UNE10, UVH3, UVI4-LIKE, UXS4, VAD1,
VAMP712, VAP27-2, VCR, VFB2, VHA-C3, VIM4, VIP3, VPS15, VPS24.2, VPS37-1, VPS45, VSR3, WCRKC2, WDR5a, WDR5b, WNK10, WNK6, WRKY12, WRKY13, WRKY19, WRKY30, WRKY53, WRKY54, WRKY67, WRKY70,
WRR4, XF1, XRCC3, XRN4, XTH14, XTH17, XW6, XYP1, YSL7, ZF3, ZIP11, ZYP1a, ZYP1b

Transcription factor gene: AT5G47640
